ADP-L-glycero-beta-D-manno-heptose Biosynthesis (SMP0489821)

Organism: Dialister succinatiphilus YIT 11850
Category: Metabolite Pathway / Metabolic
Propagated by homology from SMP0002107

Description:
ADP-L-glycero-β-D-manno-heptose is a precursor for the inner core lipopolysaccharide (LPS), which is the outer membrane of Gram-negative bacteria. LPS is consisted of lipid A, a core oligosaccharide, and an O-specific polysaccharide (O antigen). This biosynthesis pathway starts with catalyzation of D-sedoheptulose 7-phosphate that produced from pentose phosphate pathway to form D-glycero-D-manno-heptose 7-phosphate by lysophospholipid acyltransferase. D-glycero-D-manno-heptose 7-phosphate later undergoes catalyze to form D-glycero-β-D-manno-heptose 1,7-bisphosphate by fused heptose 7-phosphate kinase (also known as heptose 1-phosphate adenyltransferase) that powered by ATP. D-glycero-β-D-manno-heptose 1,7-bisphosphate will go through hydrolysis by D,D-heptose 1,7-bisphosphate phosphatase to form D-glycero-β-D-manno-heptose 1-phosphate and a phosphate. D-glycero-β-D-manno-heptose 1-phosphate will form ADP-D-Glycero-D-manno-heptose and diphosphate, and eventually ADP-D-Glycero-D-manno-heptose will be biotransformed to ADP-L-glycero-β-D-manno-heptose as the end product of this pathway by ADP-L-glycero-D-mannoheptose-6-epimerase.

Proteins:
1-acylglycerol-3-phosphate O-acyltransferase; Bifunctional protein HldE; D,D-heptose 1,7-bisphosphate phosphatase

Genes in the diagram:
HMPREF9453_01597, hldE, HMPREF9453_00622, HMPREF9453_00210

Compounds and other labels in the diagram:
Adenosine diphosphate; Adenosine triphosphate; ADP-D-Glycero-D-manno-heptose; ADP-L-glycero-β-D-manno-heptose; D-glycero-D-manno-heptose 7-phosphate; D-glycero-β-D-manno-heptose 1,7-bisphosphate; D-glycero-β-D-manno-heptose 1-phosphate; D-Sedoheptulose 7-phosphate; diphosphate; Hydrogen Ion; Lipopolysaccharide; Phosphate; Protein; Water

Reactions among these elements:
1. D-glycero-β-D-manno-heptose 1,7-bisphosphate + Water => D-glycero-β-D-manno-heptose 1-phosphate + Phosphate; catalyst: D,D-heptose 1,7-bisphosphate phosphatase